Organism: Galbula dea. Proteins placed by automatic annotation (unreviewed entries).

Member: 4-hydroxybenzoate polyprenyltransferase (EC 2.5.1.39). Genes: Ubiad1 (GALDEA_R09930, A0A7K9T443)
  all-trans-decaprenyl diphosphate + 4-hydroxybenzoate = 4-hydroxy-3-(all-trans-decaprenyl)benzoate + diphosphate [RHEA:44564]
  menadiol + (2E,6E,10E)-geranylgeranyl diphosphate = menaquinol-4 + diphosphate [RHEA:74083]
Other members. Genes: Coq9 (GALDEA_R08325, A0A7K9SP98), Coq8a (GALDEA_R05871, A0A7K9THH0)

Pathway: ubiquinone biosynthesis (cofactor biosynthesis) in Galbula dea.
